EMBL GEMs Actinomadura hibisca NBRC 15177: Arginine and proline metabolism
Organism: Actinomadura hibisca NBRC 15177
35 reactions and 40 genes.
The model file names no subsystems; reactions are grouped by the subsystem or pathway that their identifiers have in BiGG, VMH, KEGG or MetaCyc, so a group may be only a fragment of its pathway.

1. Acetylornithine deacetylase (ACODA), EC 3.5.1.16
   N2-Acetyl-L-ornithine + H2O => Acetate + Ornithine  (cytosol)
   Genes: WP_067484761.1

2. Ornithine carbamoyltransferase (OCBT), EC 2.1.3.3
   Carbamoyl phosphate + Ornithine <=> L-Citrulline + H+ + Phosphate  (cytosol)
   Genes: WP_067487563.1 or WP_067488714.1

3. Argininosuccinate synthase (ARGSS), EC 6.3.4.5
   L-Aspartate + ATP + L-Citrulline => AMP + N(omega)-(L-Arginino)succinate + H+ + Diphosphate  (cytosol)
   Genes: WP_067474266.1 or WP_067488718.1

4. Argininosuccinate lyase (ARGSL), EC 4.3.2.1
   N(omega)-(L-Arginino)succinate <=> L-Arginine + Fumarate  (cytosol)
   Genes: WP_067474266.1 or WP_067488720.1

5. Ornithine cyclodeaminase (ORNCD), EC 4.3.1.12
   Ornithine => Ammonium + L-Proline  (cytosol)
   Genes: WP_067488566.1 or WP_067488583.1

6. Proline dehydrogenase (PROD2), EC 1.5.99.8
   FAD + L-Proline => 1-Pyrroline-5-carboxylate + FADH2 + H+  (cytosol)
   Genes: WP_067471831.1 or WP_067481327.1

7. 1-pyrroline-5-carboxylate dehydrogenase (P5CD), EC 1.5.1.12
   1-Pyrroline-5-carboxylate + 2 H2O + NAD+ => L-Glutamate + H+ + NADH  (cytosol)
   Genes: WP_067471831.1 or WP_067488521.1

8. N-acetylglutamate synthase (ACGS), EC 2.3.1.1
   Acetyl-CoA + L-Glutamate => N-Acetyl-L-glutamate + CoA + H+  (cytosol)
   Genes: WP_067481083.1 or WP_067488712.1

9. Acetylglutamate kinase (ACGK), EC 2.7.2.8
   N-Acetyl-L-glutamate + ATP => N-Acetyl-L-glutamyl 5-phosphate + ADP  (cytosol)
   Genes: WP_067478880.1 or WP_067488738.1

10. N-acetyl-g-glutamyl-phosphate reductase (AGPR), EC 1.2.1.38
   N-Acetyl-L-glutamate 5-semialdehyde + NADP+ + Phosphate <=> N-Acetyl-L-glutamyl 5-phosphate + H+ + NADPH  (cytosol)
   Genes: WP_067478877.1 or WP_067488711.1

11. Acetylornithine transaminase (ACOTA), EC 2.6.1.11
   N2-Acetyl-L-ornithine + 2-Oxoglutarate <=> N-Acetyl-L-glutamate 5-semialdehyde + L-Glutamate  (cytosol)
   Genes: WP_067488713.1

12. N-acetylornithine deacetylase (NACODA)
   N-Acetyl-L-glutamate 5-semialdehyde + H2O => Acetate + L-Glutamate 5-semialdehyde  (cytosol)
   Genes: WP_067484761.1

13. L-glutamate 5-semialdehyde dehydratase (spontaneous) (G5SADs)
   L-Glutamate 5-semialdehyde => 1-Pyrroline-5-carboxylate + H+ + H2O  (cytosol)
   Genes: none (spontaneous)

14. Pyrroline-5-carboxylate reductase (P5CR), EC 1.5.1.2
   1-Pyrroline-5-carboxylate + 2 H+ + NADPH => NADP+ + L-Proline  (cytosol)
   Genes: WP_067481024.1

15. Pyrroline-5-carboxylate reductase(nadh) (P5CRx), EC 1.5.99.8
   1-Pyrroline-5-carboxylate + 2 H+ + NADH => NAD+ + L-Proline  (cytosol)
   Genes: WP_067481024.1

16. Glutamate 5-kinase (GLU5K), EC 2.7.2.11
   ATP + L-Glutamate => ADP + L-Glutamate 5-phosphate  (cytosol)
   Genes: WP_067491369.1

17. Glutamate-5-semialdehyde dehydrogenase (G5SD), EC 1.2.1.41
   L-Glutamate 5-phosphate + H+ + NADPH => L-Glutamate 5-semialdehyde + NADP+ + Phosphate  (cytosol)
   Genes: WP_067491371.1

18. Glutamate 5 semialdehyde dehydrogenase (G5SD2), EC 1.2.1.41
   L-Glutamate 5-phosphate + H+ + NADH => L-Glutamate 5-semialdehyde + NAD+ + Phosphate  (cytosol)
   Genes: WP_067491371.1

19. 2-keto-4-methylthiobutyrate transamination (UNK3), EC 2.6.1.5, 2.6.1.57
   L-Glutamate + 2-keto-4-methylthiobutyrate => 2-Oxoglutarate + L-Methionine  (cytosol)
   Genes: WP_067473036.1 or WP_067474419.1

20. 4-aminobutyrate transaminase (ABTA), EC 2.6.1.19
   4-Aminobutanoate + 2-Oxoglutarate => L-Glutamate + Succinic semialdehyde  (cytosol)
   Genes: WP_067488313.1

21. Gamma-hydroxybutyrate dehydrogenase (NADH) (GHBDHx), EC 1.1.1.61
   H+ + NADH + Succinic semialdehyde <=> Gamma-hydroxybutyrate + NAD+  (cytosol)
   Genes: WP_083982092.1

22. Succinate-semialdehyde dehydrogenase (NAD) (SSALx), EC 1.2.1.24
   H2O + NAD+ + Succinic semialdehyde => 2 H+ + NADH + Succinate  (cytosol)
   Genes: WP_067483119.1 or WP_067491329.1 or WP_083982095.1

23. Succinate-semialdehyde dehydrogenase (NADP) (SSALy), EC 1.2.1.79
   H2O + NADP+ + Succinic semialdehyde => 2 H+ + NADPH + Succinate  (cytosol)
   Genes: WP_067483119.1 or WP_067486730.1 or WP_083982095.1

24. Ornithine transaminase (ORNTA), EC 2.6.1.13
   2-Oxoglutarate + Ornithine => L-Glutamate + L-Glutamate 5-semialdehyde  (cytosol)
   Genes: WP_067477103.1

25. Putrescine Transaminase (PTRCTA), EC 2.6.1.82
   2-Oxoglutarate + Putrescine => 4-Aminobutanal + L-Glutamate  (cytosol)
   Genes: WP_067488313.1

26. Aminobutyraldehyde dehydrogenase (ABUTD), EC 1.2.1.3
   4-Aminobutanal + H2O + NAD+ => 4-Aminobutanoate + 2 H+ + NADH  (cytosol)
   Genes: WP_067480577.1 or WP_067482325.1 or WP_067491865.1

27. Adenosylmethionine decarboxylase (ADMDC), EC 4.1.1.50
   S-Adenosyl-L-methionine + H+ => S-Adenosylmethioninamine + CO2  (cytosol)

28. Spermidine synthase (SPMS), EC 2.5.1.16
   S-Adenosylmethioninamine + Putrescine => 5-Methylthioadenosine + H+ + Spermidine  (cytosol)
   Genes: WP_067491118.1

29. 5  methylthioadenosine phosphorylase (MTAP), EC 2.4.2.28
   5-Methylthioadenosine + Phosphate => Adenine + 5-Methylthio-5-deoxy-D-ribose 1-phosphate  (cytosol)
   Genes: WP_067489144.1

30. 5-methylthioribose-1-phosphate isomerase (MTRI), EC 5.3.1.23
   5-Methylthio-5-deoxy-D-ribose 1-phosphate <=> 5-Methylthio-5-deoxy-D-ribulose 1-phosphate  (cytosol)
   Genes: WP_067480570.1

31. 5-Methylthio-5-deoxy-D-ribulose 1-phosphate dehydratase (MDRPD), EC 4.2.1.109
   5-Methylthio-5-deoxy-D-ribulose 1-phosphate => H2O + 2,3-diketo-5-methylthio-1-phosphopentane  (cytosol)

32. 2 3 diketo 5 methylthio 1 phosphopentane degradation reaction (DKMPPD2)
   3 H2O + 2,3-diketo-5-methylthio-1-phosphopentane => Formate + 6 H+ + Phosphate + 2-keto-4-methylthiobutyrate  (cytosol)

33. Agmatinase (AGMT), EC 3.5.3.11
   Agmatine + H2O => Putrescine + Urea  (cytosol)
   Genes: WP_083982240.1

34. Aminopeptidase (pro-gly) (AMPTASEPG)
   H2O + L-Prolinylglycine => Glycine + L-Proline  (cytosol)
   Genes: WP_067482782.1

35. Carbamoyl-phosphate synthase (glutamine-hydrolysing) (CBPS), EC 6.3.5.5
   2 ATP + L-Glutamine + H2O + Bicarbonate => 2 ADP + Carbamoyl phosphate + L-Glutamate + 2 H+ + Phosphate  (cytosol)
   Genes: WP_067478191.1 or WP_067478194.1

Genes: WP_067488313.1, WP_067480577.1, WP_067482325.1, WP_067491865.1, WP_067478880.1, WP_067488738.1, WP_067481083.1, WP_067488712.1, WP_067484761.1, WP_067488713.1, WP_083982240.1, WP_067478877.1, WP_067488711.1, WP_067482782.1, WP_067474266.1, WP_067488720.1, WP_067488718.1, WP_067478191.1, WP_067478194.1, WP_067491371.1, WP_083982092.1, WP_067491369.1, WP_067489144.1, WP_067480570.1, WP_067487563.1, WP_067488714.1, WP_067488566.1, WP_067488583.1, WP_067477103.1, WP_067471831.1, WP_067488521.1, WP_067481024.1, WP_067481327.1, WP_067491118.1, WP_067483119.1, WP_067491329.1, WP_083982095.1, WP_067486730.1, WP_067473036.1, WP_067474419.1